Organism: Nocardioides jejuensis. Proteins placed by automatic annotation (unreviewed entries).

Sub-pathway: L-seryl-tRNA(Sec) from L-serine and tRNA(Sec)
Step 1 of 1: serine--tRNA ligase (EC 6.1.1.11). Genes: serS (EPD65_02615, A0A4R1CJX8)
  tRNA(Ser) + L-serine + ATP = L-seryl-tRNA(Ser) + AMP + diphosphate + H(+) [RHEA:12292]
  tRNA(Sec) + L-serine + ATP = L-seryl-tRNA(Sec) + AMP + diphosphate + H(+) [RHEA:42580]

Pathway: selenocysteinyl-tRNA(Sec) biosynthesis (aminoacyl-trna biosynthesis) in Nocardioides jejuensis.
